Glycine biosynthesis in Vallitalea guaymasensis

Class: Amino-acid biosynthesis. Proteins placed by automatic annotation (unreviewed entries).

Sub-pathway: glycine from L-serine
Step 1 of 1: glycine hydroxymethyltransferase (EC 2.1.2.1). Genes: glyA (HYG85_20920, A0A8J8SDW6)
  (6R)-5,10-methylene-5,6,7,8-tetrahydrofolate + glycine + H2O = (6S)-5,6,7,8-tetrahydrofolate + L-serine [RHEA:15481]
